Xanthomonas citri pv. glycines EB08
===================================

Carbohydrate-active enzymes of this genome, by CAZy family (locus or protein name [GenBank protein]).
Taxonomy ID: 473421
Lineage: cellular organisms; Bacteria; Pseudomonadati; Pseudomonadota; Gammaproteobacteria; Lysobacterales; Lysobacteraceae; Xanthomonas; Xanthomonas citri group; Xanthomonas citri
Glycoside Hydrolases (GH) in 109 proteins; GlycosylTransferases (GT) in 55 proteins; Polysaccharide Lyases (PL) in 3 proteins; Carbohydrate Esterases (CE) in 7 proteins; Carbohydrate-Binding Modules (CBM) in 18 proteins

GH1 (1): C2859_20585 [QEQ75083.1]
GH2 (5): C2859_04040 [QEQ72300.1]; C2859_07330 [QEQ72861.1]; C2859_18360 [QEQ74703.1]; C2859_17050 [QEQ74501.1]; C2859_23460 [QEQ75570.1]
GH3 (6): C2859_10150 [QEQ73345.1]; C2859_07460 [QEQ72883.1]; C2859_23365 [QEQ75554.1]; C2859_17055 [QEQ74502.1]; C2859_21520 [QEQ75244.1]; C2859_08060 [QEQ75805.1]
GH4 (1): C2859_17080 [QEQ74505.1]
GH5 (5): C2859_02050 [QEQ71970.1]; C2859_00160 [QEQ71668.1]; C2859_00155 [QEQ71667.1]; C2859_00145 [QEQ71666.1]; C2859_10175 [QEQ73349.1]
GH5+CBM2 (1): C2859_03545 [QEQ72212.1]
GH6 (1): C2859_18350 (fragment) [QEQ75979.1]
GH8 (1): C2859_19400 [QEQ74883.1]
GH9 (1): C2859_14220 [QEQ74022.1]
GH10 (3): C2859_23480 [QEQ75574.1]; C2859_23470 [QEQ75572.1]; C2859_23455 [QEQ75569.1]
GH13 (7): C2859_00785 [QEQ71766.1]; C2859_02500 (TreY) [QEQ72045.1]; C2859_00790 (TreS) [QEQ71767.1]; C2859_14660 [QEQ74090.1]; C2859_14690 [QEQ74095.1]; C2859_04525 [QEQ72383.1]; C2859_19255 [QEQ74862.1]
GH15 (3): C2859_06615 [QEQ72737.1]; C2859_22540 [QEQ75421.1]; C2859_17885 [QEQ74634.1]
GH16 (1): C2859_07200 [QEQ72837.1]
GH18 (1): C2859_17040 [QEQ74500.1]
GH19 (4): C2859_02675 [QEQ72075.1]; C2859_09750 [QEQ73278.1]; C2859_06015 [QEQ72637.1]; C2859_20935 [QEQ75142.1]
GH23 (2): C2859_19650 [QEQ74922.1]; C2859_13885 [QEQ75908.1]
GH23+CBM50 (2): C2859_15210 [QEQ74183.1]; C2859_06165 [QEQ72658.1]
GH28 (2): C2859_13575 [QEQ73915.1]; C2859_03800 [QEQ72257.1]
GH29 (2): C2859_07320 [QEQ72859.1]; C2859_17035 [QEQ74499.1]
GH30 (3): C2859_06610 [QEQ75785.1]; C2859_05225 [QEQ75769.1]; C2859_05225 [QEQ75769.1]
GH31 (1): C2859_10045 [QEQ75845.1]
GH33 (1): C2859_17120 [QEQ74512.1]
GH35 (5): C2859_14365 [QEQ74039.1]; C2859_17065 [QEQ74503.1]; C2859_10040 [QEQ75844.1]; C2859_17095 [QEQ74508.1]; C2859_17095 [QEQ74508.1]
GH37 (1): C2859_03490 (TreA) [QEQ72205.1]
GH39 (1): C2859_22395 [QEQ75395.1]
GH43 (2): C2859_14310 [QEQ74032.1]; C2859_23500 [QEQ75577.1]
GH43+CBM91 (4): C2859_00840 [QEQ71775.1]; C2859_07150 [QEQ72827.1]; C2859_23360 [QEQ76059.1]; C2859_23090 [QEQ75509.1]
GH51 (1): C2859_07205 [QEQ72838.1]
GH53 (2): C2859_03260 [QEQ72173.1]; C2859_07335 [QEQ75797.1]
GH67 (1): C2859_23345 [QEQ75551.1]
GH73 (1): C2859_11490 (FlgJ) [QEQ73576.1]
GH74 (1): C2859_10030 [QEQ73326.1]
GH77 (1): C2859_02495 [QEQ72044.1]
GH84 (1): C2859_21825 [QEQ75297.1]
GH89 (1): C2859_04045 [QEQ72301.1]
GH92 (4): C2859_06625 [QEQ72739.1]; C2859_19140 [QEQ74840.1]; C2859_17090 [QEQ74507.1]; C2859_23960 [QEQ75649.1]
GH94 (1): C2859_23165 [QEQ75522.1]
GH95 (2): C2859_10050 [QEQ73327.1]; C2859_13410 [QEQ73887.1]
GH97 (2): C2859_14675 [QEQ74093.1]; C2859_18365 [QEQ74704.1]
GH98+CBM35 (1): C2859_04635 [QEQ72402.1]
GH103 (4): C2859_03805 (MltB) [QEQ72258.1]; C2859_17580 [QEQ74584.1]; C2859_23675 [QEQ75602.1]; C2859_15830 [QEQ74290.1]
GH108 (1): C2859_08825 [QEQ73119.1]
GH113 (1): C2859_19435 [QEQ74888.1]
GH115 (1): C2859_23160 [QEQ75521.1]
GH121 (1): C2859_14315 [QEQ75917.1]
GH125 (1): C2859_17085 [QEQ74506.1]
GH144 (1): C2859_13255 [QEQ73859.1]
GH146 (1): C2859_14295 [QEQ74030.1]
GH158 (1): C2859_04485 [QEQ72377.1]
GH186 (1): C2859_23615 [QEQ76064.1]
GHnc (6): C2859_02430 [QEQ72035.1]; C2859_12330 [QEQ73712.1]; C2859_14820 [QEQ74112.1]; C2859_20015 [QEQ74988.1]; C2859_06360 [QEQ72693.1]; C2859_03810 [QEQ72259.1]
GT1 (2): C2859_14510 [QEQ74063.1]; C2859_21785 [QEQ75290.1]
GT2 (15): C2859_03580 [QEQ72217.1]; C2859_09270 [QEQ73195.1]; C2859_06300 [QEQ72681.1]; C2859_11995 [QEQ73658.1]; C2859_10585 (PgaC) [QEQ73417.1]; C2859_14520 [QEQ74065.1]; C2859_20425 [QEQ75057.1]; C2859_19410 [QEQ74884.1]; C2859_19455 [QEQ74891.1]; C2859_21190 [QEQ75184.1]; C2859_19785 [QEQ74947.1]; C2859_16910 [QEQ74477.1]; C2859_21725 [QEQ75280.1]; C2859_22570 [QEQ75427.1]; C2859_19445 [QEQ74890.1]
GT2+GT2 (1): C2859_11380 [QEQ73554.1]
GT2+GTnc (1): C2859_17225 [QEQ74532.1]
GT4 (9): C2859_00250 [QEQ71684.1]; C2859_00220 [QEQ71678.1]; C2859_00225 [QEQ71679.1]; C2859_05765 [QEQ72594.1]; C2859_09300 [QEQ73201.1]; C2859_09305 [QEQ73202.1]; C2859_14575 [QEQ74075.1]; C2859_19130 [QEQ74838.1]; C2859_20575 [QEQ75081.1]
GT4+GT4 (2): C2859_19840 [QEQ74958.1]; C2859_19820 [QEQ74954.1]
GT5 (1): C2859_02480 [QEQ72041.1]
GT9 (1): C2859_06205 [QEQ72665.1]
GT19 (1): C2859_07855 [QEQ72954.1]
GT20 (1): C2859_17890 (OtsA) [QEQ74635.1]
GT25 (1): C2859_01145 [QEQ71823.1]
GT26 (2): C2859_00245 (fragment) [QEQ71683.1]; C2859_14550 [QEQ75920.1]
GT28 (1): C2859_04420 (MurG) [QEQ72364.1]
GT30 (1): C2859_19110 [QEQ75989.1]
GT32 (1): C2859_14195 [QEQ74018.1]
GT41 (1): C2859_05270 [QEQ72513.1]
GT51 (5): C2859_06480 (PbpC) [QEQ72714.1]; C2859_18705 [QEQ74764.1]; C2859_17220 (MrcB) [QEQ74531.1]; C2859_17220 (MrcB) [QEQ74531.1]; C2859_16915 [QEQ74478.1]
GT70 (1): C2859_14560 [QEQ74072.1]
GT94 (1): C2859_14570 [QEQ74074.1]
GT119 (2): C2859_04415 (FtsW) [QEQ72363.1]; C2859_03795 [QEQ72256.1]
GT121 (2): C2859_21195 [QEQ75185.1]; C2859_19125 [QEQ74837.1]
GT136 (1): C2859_19800 [QEQ74950.1]
GTnc (2): C2859_04165 [QEQ72322.1]; C2859_19485 [QEQ74897.1]
PL1 (2): C2859_13565 (fragment) [QEQ73914.1]; C2859_16620 [QEQ74428.1]
PL4 (1): C2859_19350 [QEQ75993.1]
CE4 (1): C2859_01750 [QEQ71923.1]
CE4+GH153 (1): C2859_10590 (PgaB) [QEQ73418.1]
CE9 (1): C2859_04075 (NagA) [QEQ72307.1]
CE11 (1): C2859_04450 [QEQ72370.1]
CE12 (1): C2859_00880 [QEQ71780.1]
CE20 (2): C2859_23350 [QEQ75552.1]; C2859_10035 [QEQ75843.1]
CBM32 (1): C2859_13235 [QEQ73855.1]
CBM48+GH13 (5): C2859_02490 (TreZ) [QEQ72043.1]; C2859_00795 [QEQ71768.1]; C2859_02485 [QEQ72042.1]; C2859_02510 (GlgX) [QEQ72047.1]; C2859_18045 (GlgX) [QEQ74657.1]
CBM50 (4): C2859_09450 [QEQ73226.1]; C2859_01205 [QEQ75697.1]; C2859_21395 [QEQ75221.1]; C2859_21220 [QEQ75190.1]